(S)-3-hydroxy-3-methylglutaryl-CoA degradation in Exserohilum turcica Et28A

Class: Metabolic intermediate metabolism. Proteins placed by automatic annotation (unreviewed entries).

Sub-pathway: acetoacetate from (S)-3-hydroxy-3-methylglutaryl-CoA
Step 1 of 1: hydroxymethylglutaryl-CoA lyase (EC 4.1.3.4). Genes: SETTUDRAFT_45105 (R0J1D8)
  (3S)-3-hydroxy-3-methylglutaryl-CoA = acetoacetate + acetyl-CoA [RHEA:24404]
